RNA polymerase in Salinibaculum sp. KK48

Genome GCF_030505615.1 (Euryarchaeota); 10 of 16 orthologous groups present.

- RpoA, DNA-directed RNA polymerase, alpha subunit/40 kD subunit (COG0202): QYL91_RS10770 (WP_302080504.1, 263 aa)
- RpoB, DNA-directed RNA polymerase, beta subunit/140 kD subunit (COG0085): QYL91_RS07160 (WP_302082691.1, 520 aa), QYL91_RS07165 (WP_302082692.1, 610 aa)
- RpoC, DNA-directed RNA polymerase, beta' subunit/160 kD subunit (COG0086): QYL91_RS07170 (WP_302082693.1, 992 aa), QYL91_RS07175 (WP_302082694.1, 399 aa)
- RpoF, DNA-directed RNA polymerase, subunit F (COG1460): QYL91_RS11670 (WP_302080674.1, 118 aa)
- RpoZ, DNA-directed RNA polymerase, subunit K/omega (COG1758): QYL91_RS10740 (WP_302080500.1, 59 aa)
- RPB5, DNA-directed RNA polymerase, subunit H, RpoH/RPB5 (COG2012): QYL91_RS07155 (WP_302082690.1, 75 aa)
- RPB7, DNA-directed RNA polymerase, subunit E'/Rpb7 (COG1095): QYL91_RS03575 (WP_302082008.1, 190 aa)
- RPB9, DNA-directed RNA polymerase, subunit M/Transcription elongation factor TFIIS (COG1594): QYL91_RS00345 (WP_302081399.1, 107 aa), QYL91_RS02240 (WP_302081758.1, 105 aa), QYL91_RS13345 (WP_302080986.1, 107 aa)
- RPB11, DNA-directed RNA polymerase, subunit L/RPAC2 (COG1761): QYL91_RS00100 (WP_302081354.1, 94 aa)
- RPC10, DNA-directed RNA polymerase, subunit RPC12/RpoP, contains C4-type Zn-finger (COG1996): QYL91_RS06120 (WP_267638479.1, 44 aa)
Not found in this genome: RpoD (COG0568), RpoE (COG1595), RpoE (COG3343), RpoEps (COG5503), RpoN (COG1508), FliA (COG1191)
